Organism: Microbulbifer aggregans. Proteins placed by automatic annotation (unreviewed entries).

Sub-pathway: glycine from L-serine
Step 1 of 1: glycine hydroxymethyltransferase (EC 2.1.2.1). Genes: glyA2 (AUP74_00317, A0A1C9W3R8)
  (6R)-5,10-methylene-5,6,7,8-tetrahydrofolate + glycine + H2O = (6S)-5,6,7,8-tetrahydrofolate + L-serine [RHEA:15481]

Pathway: glycine biosynthesis (amino-acid biosynthesis) in Microbulbifer aggregans.
